A KEGG organism pathway
Organism: Enterobacter roggenkampii DSM 16690 (Prokaryotes > Bacteria > Enterobacteria > Enterobacter)
Derived from the reference map by orthology, which does not show that the pathway is active here.

Genes
- BFV67_01110: 16S ribosomal RNA [K01977]
- BFV67_01825: 16S ribosomal RNA [K01977]
- BFV67_04015: 16S ribosomal RNA [K01977]
- BFV67_16690: 16S ribosomal RNA [K01977]
- BFV67_19965: 16S ribosomal RNA [K01977]
- BFV67_21060: 16S ribosomal RNA [K01977]
- BFV67_21475: 16S ribosomal RNA [K01977]
- BFV67_21990: 16S ribosomal RNA [K01977]
- BFV67_01115: 23S ribosomal RNA [K01980]
- BFV67_01835: 23S ribosomal RNA [K01980]
- BFV67_04030: 23S ribosomal RNA [K01980]
- BFV67_16680: 23S ribosomal RNA [K01980]
- BFV67_19955: 23S ribosomal RNA [K01980]
- BFV67_21045: 23S ribosomal RNA [K01980]
- BFV67_21460: 23S ribosomal RNA [K01980]
- BFV67_21980: 23S ribosomal RNA [K01980]
- rrf (BFV67_01120): 5S ribosomal RNA [K01985]
- rrf (BFV67_01840): 5S ribosomal RNA [K01985]
- rrf (BFV67_04035): 5S ribosomal RNA [K01985]
- rrf (BFV67_16675): 5S ribosomal RNA [K01985]
- rrf (BFV67_19940): 5S ribosomal RNA [K01985]
- rrf (BFV67_19950): 5S ribosomal RNA [K01985]
- rrf (BFV67_21040): 5S ribosomal RNA [K01985]
- rrf (BFV67_21455): 5S ribosomal RNA [K01985]
- rrf (BFV67_21975): 5S ribosomal RNA [K01985]
- BFV67_07200: 30S ribosomal protein S1 [K02945]
- BFV67_03855: 30S ribosomal protein S2 [K02967]
- BFV67_20150: 30S ribosomal protein S3 [K02982]
- BFV67_20060: 30S ribosomal protein S4 [K02986]
- BFV67_20095: 30S ribosomal protein S5 [K02988]
- BFV67_02175: 30S ribosomal protein S6 [K02990]
- BFV67_20215: 30S ribosomal protein S7 [K02992]
- BFV67_20110: 30S ribosomal protein S8 [K02994]
- BFV67_19710: 30S ribosomal protein S9 [K02996]
- BFV67_20185: 30S ribosomal protein S10 [K02946]
- BFV67_20065: 30S ribosomal protein S11 [K02948]
- BFV67_20220: 30S ribosomal protein S12 [K02950]
- BFV67_20070: 30S ribosomal protein S13 [K02952]
- rpsN (BFV67_20115): 30S ribosomal protein S14 [K02954]
- BFV67_19380: 30S ribosomal protein S15 [K02956]
- BFV67_16790: 30S ribosomal protein S16 [K02959]
- BFV67_20135: 30S ribosomal protein S17 [K02961]
- BFV67_02185: 30S ribosomal protein S18 [K02963]
- BFV67_20160: 30S ribosomal protein S19 [K02965]
- BFV67_03230: 30S ribosomal protein S20 [K02968]
- BFV67_18815: 30S ribosomal protein S21 [K02970]
- BFV67_00995: 50S ribosomal protein L1 [K02863]
- BFV67_20165: 50S ribosomal protein L2 [K02886]
- BFV67_20180: 50S ribosomal protein L3 [K02906]
- BFV67_20175: 50S ribosomal protein L4 [K02926]
- BFV67_20120: 50S ribosomal protein L5 [K02931]
- BFV67_20105: 50S ribosomal protein L6 [K02933]
- BFV67_02190: 50S ribosomal protein L9 [K02939]
- BFV67_01000: 50S ribosomal protein L10 [K02864]
- BFV67_00990: 50S ribosomal protein L11 [K02867]
- BFV67_01005: 50S ribosomal protein L7/L12 [K02935]
- BFV67_19715: 50S ribosomal protein L13 [K02871]
- BFV67_20130: 50S ribosomal protein L14 [K02874]
- BFV67_20085: 50S ribosomal protein L15 [K02876]
- BFV67_20145: 50S ribosomal protein L16 [K02878]
- BFV67_20050: 50S ribosomal protein L17 [K02879]
- BFV67_20100: 50S ribosomal protein L18 [K02881]
- BFV67_16775: 50S ribosomal protein L19 [K02884]
- BFV67_08705: 50S ribosomal protein L20 [K02887]
- BFV67_19490: 50S ribosomal protein L21 [K02888]
- BFV67_20155: 50S ribosomal protein L22 [K02890]
- BFV67_20170: 50S ribosomal protein L23 [K02892]
- BFV67_20125: 50S ribosomal protein L24 [K02895]
- BFV67_14785: 50S ribosomal protein L25 [K02897]
- BFV67_19485: 50S ribosomal protein L27 [K02899]
- BFV67_00470: 50S ribosomal protein L28 [K02902]
- BFV67_20140: 50S ribosomal protein L29 [K02904]
- BFV67_20090: 50S ribosomal protein L30 [K02907]
- BFV67_04845: 50S ribosomal protein L31 [K02909]
- BFV67_21615: 50S ribosomal protein L31 [K02909]
- BFV67_08110: 50S ribosomal protein L32 [K02911]
- BFV67_00475: 50S ribosomal protein L33 [K02913]
- BFV67_22285: 50S ribosomal protein L34 [K02914]
- BFV67_08700: 50S ribosomal protein L35 [K02916]
- BFV67_04850: 50S ribosomal protein L36 [K02919]
- BFV67_20075: 50S ribosomal protein L36 [K02919]

The pathway described above: Ribosome - Enterobacter roggenkampii DSM 16690
KEGG pathway ern03010
Class: Genetic Information Processing > Translation
